Metabolic network rhea_SYNY3 of Synechocystis sp. (strain ATCC 27184 / PCC 6803 / Kazusa): one group of reactions.

- pyridoxine 5'-phosphate synthase: 3-amino-2-oxopropyl phosphate + 1-deoxy-D-xylulose 5-phosphate <=> H(+) + pyridoxine 5'-phosphate + phosphate + 2 H2O [generic compartment 1]. Genes: pdxJ
- 8-amino-7-oxononanoate carboxylating dehydrogenase: (S)-2-amino-6-oxohexanoyl-[protein] + (7R,8S)-8-amino-7-(carboxyamino)nonanoate <=> L-lysyl-[protein] + CO2 + (8S)-8-amino-7-oxononanoate [generic compartment 1]. Genes: bioU
- glutamine--fructose-6-phosphate transaminase (isomerizing): beta-D-fructose 6-phosphate + L-glutamine <=> alpha-D-glucosamine 6-phosphate + L-glutamate [generic compartment 1]. Genes: glmS
- branched-chain-amino-acid transaminase: (S)-3-methyl-2-oxopentanoate + L-glutamate <=> L-isoleucine + 2-oxoglutarate [generic compartment 1]. Genes: ilvE
- aspartate transaminase: L-aspartate + 2-oxoglutarate <=> oxaloacetate + L-glutamate [generic compartment 1]. Genes: aspC
- branched-chain-amino-acid transaminase: L-leucine + 2-oxoglutarate <=> 4-methyl-2-oxopentanoate + L-glutamate [generic compartment 1]. Genes: ilvE
- acetylornithine transaminase: N-acetyl-L-glutamate 5-semialdehyde + L-glutamate <=> 2-oxoglutarate + N(2)-acetyl-L-ornithine [generic compartment 1]. Genes: argD
- histidinol-phosphate transaminase: 2-oxoglutarate + L-histidinol phosphate <=> 3-(imidazol-4-yl)-2-oxopropyl phosphate + L-glutamate [generic compartment 1]. Genes: hisC
- branched-chain-amino-acid transaminase: L-valine + 2-oxoglutarate <=> 3-methyl-2-oxobutanoate + L-glutamate [generic compartment 1]. Genes: ilvE
- LL-diaminopimelate aminotransferase: 2-oxoglutarate + (2S,6S)-2,6-diaminopimelate <=> H(+) + (S)-2,3,4,5-tetrahydrodipicolinate + L-glutamate + H2O [generic compartment 1]. Genes: dapL

Group: Transferases: transferring nitrogenous groups (EC 2.6)
